Peptidoglycan recycling in Colwellia psychrerythraea 34H

Class: Cell wall biogenesis. Proteins placed by automatic annotation (unreviewed entries).

Member: UDP-N-acetylmuramate L-alanyl-gamma-D-glutamyl-meso-2,6-diaminoheptanedioate ligase (EC 6.3.2.45). Genes: mpl (CPS_0405, Q489V1)
  UDP-N-acetyl-alpha-D-muramate + L-alanyl-gamma-D-glutamyl-meso-2,6-diaminopimelate + ATP = UDP-N-acetyl-alpha-D-muramoyl-L-alanyl-gamma-D-glutamyl-meso-2,6-diaminopimelate + ADP + phosphate + H(+) [RHEA:29563]
